trehalose degradation II (cytosolic)

Organism: Marchantia polymorpha
Source: MpolymorphaCyc enzyme list, placed on PMN pathways by enzyme name (computationally predicted pathway/genome database)

Identifier: PWY0-1182
Pathway class: Trehalose Degradation
Linked pathways: α,α-trehalose -> trehalose biosynthesis I; β-D-glucose 6-phosphate -> glycolysis I (from glucose 6-phosphate)
Evidence in the reference record: experimental

Summary (from the reference record of this pathway):
General information: Until recently, the existence of α,α-trehalose (a disaccharide widespread among microorganisms and invertebrates and involved in stress protection, particularly with regard to desiccation, freezing, and heat stress), in vascular plants was under debate. However, trehalose has since been shown to be present in Arabidopsis [PMID 11161063, 11520870]. Trehalase, the enzyme activity that hydrolyses α,α-trehalose, is present in all organs of higher plants, with the highest activities in flowers. In Arabidopsis, trehalase activity is present in multiple tissues and it is particularly high in flowers [PMID 11161063]. In Arabidopsis, the formation of Clubroot, a disease characterized by stunted growth and by gall formation in the root system of infected plants, resulted in a strong increase in trehalase activity in the roots (including the hypocotyls) [PMID 12118885].

Steps:
1. α,α-trehalose + H2O => β-D-glucopyranose + α-D-glucopyranose (EC 3.2.1.28; TREHALA-RXN; location: periplasm (sensu Gram-negative Bacteria), cytosol)
   enzyme: trehalase, encoded by Mapoly0014s0133, Mapoly0055s0045
2. D-glucopyranose + ATP => D-glucopyranose 6-phosphate + ADP + H+ (EC 2.7.1.1, 2.7.1.2; GLUCOKIN-RXN)
   enzyme: hexokinase, encoded by Mapoly0020s0008, Mapoly0022s0069, Mapoly0056s0008

Genes (5): Mapoly0014s0133, Mapoly0055s0045, Mapoly0020s0008, Mapoly0022s0069, Mapoly0056s0008
